# beta-Lactam resistance - Sulfurimicrobium lacus skT11
KEGG pathway slac01501
Organism: Sulfurimicrobium lacus skT11 (Prokaryotes > Bacteria > Betaproteobacteria > Sulfurimicrobium)
The steps and any description are KEGG's general ones. This genome's genes are matched to them by orthology.
Only part of this genome's gene assignments is listed here.
Class: Human Diseases > Drug resistance: antimicrobial

The beta-lactam antibiotics are the most widely used group of antibiotics, which exert their effect by interfering with the structural crosslinking of peptidoglycans in bacterial cell walls. Over the past decades, a rapid increase in the number of beta-lactam-resistant clinical isolates is observed. Bacterial resistance to beta-lactam antibiotics can be achieved by any of the following strategies: producing inactivating enzymes called beta-lactamases, altering the beta-lactam targets of penicillin-binding proteins (PBPs), reducing transport of beta-lactams into the periplasmic space via changes in porins, and using the mechanisms for exclusion of beta-lactams by way of efflux pumps. Resistance may result from intrinsic properties of organisms, through gene mutations, and through plasmid- and transposon-specified genes.

## Interactions and regulation (reference wiring, genes placed by orthology)
- beta-Lactam antibiotics inhibits SKTS_31830 [mrcA], mrdA, ftsI and the complex of SKTS_22230 [acrB] + SKTS_02270 [tolC] group (SKTS_02270 [tolC], SKTS_02660 [tolC], SKTS_04100 [tolC], SKTS_04560 [tolC], SKTS_13840 [tolC], SKTS_17470 [tolC], SKTS_22250 [tolC], SKTS_22490 [tolC], SKTS_10010 [oprM]).
- beta-Lactam antibiotics indirectly activates SKTS_35270 [ampG].
- SKTS_35270 [ampG] indirectly activates nagZ.

## Genes
- nagZ (SKTS_19020): beta-N-acetylhexosaminidase [K01207; EC 3.2.1.52]
- ftsI (SKTS_03620): cell division protein FtsI (penicillin-binding protein 3) [K03587; EC 3.4.16.4]
- SKTS_31830: penicillin-binding protein 1A [K05366; EC 2.4.99.28, 3.4.16.4]
- mrdA (SKTS_35380): penicillin-binding protein 2 [K05515; EC 3.4.16.4]
- SKTS_35270: MFS transporter, PAT family, beta-lactamase induction signal transducer AmpG [K08218]
- SKTS_02270: outer membrane protein [K12340]
- SKTS_02660: transporter [K12340]
- SKTS_04100: RND transporter [K12340]
- SKTS_04560: protein CyaE [K12340]
- SKTS_13840: hypothetical protein [K12340]
- SKTS_17470: outer membrane protein [K12340]
- SKTS_22250: outer membrane protein [K12340]
- SKTS_22490: hypothetical protein [K12340]
- SKTS_22230: cation transporter [K18138]
- SKTS_10010: adeC/adeK/oprM family multidrug efflux complex outer membrane factor [K18139]

## Related pathways
- Peptidoglycan biosynthesis
